# Photosynthesis > photophosphorylation > linear electron flow

Organism: Aquilegia oxysepala
Source: MapMan bin assignment (PLAZA 5.0)

Photosynthesis > photophosphorylation > linear electron flow > ferredoxin electron carrier activities (5):
Aqoxy4G02775, Aqoxy5G02873, Aqoxy2G01191, Aqoxy2G03393, Aqoxy6G00058

Photosynthesis > photophosphorylation > linear electron flow > ferredoxin-NADP reductase (FNR) activity (6):
Aqoxy5G03161, Aqoxy5G03163, Aqoxy5G04175, Aqoxy6G00992, Aqoxy6G02216, Aqoxy7G00134

Identifier: 1.1.5
Parent bin: Photosynthesis > photophosphorylation
Child terms with annotated genes: Photosynthesis > photophosphorylation > linear electron flow > ferredoxin electron carrier activities (5); Photosynthesis > photophosphorylation > linear electron flow > ferredoxin-NADP reductase (FNR) activity (6)
